A KEGG organism pathway
Organism: Rahnella inusitata (Prokaryotes > Bacteria > Enterobacteria > Rahnella)
Derived from the reference map by orthology, which does not show that the pathway is active here.

[Genes]
* wecA (I2123_00905): UDP-N-acetylglucosamine--undecaprenyl-phosphate N-acetylglucosaminephosphotransferase [K02851; EC 2.7.8.33, 2.7.8.35]
* wecA (I2123_15035): UDP-N-acetylglucosamine--undecaprenyl-phosphate N-acetylglucosaminephosphotransferase [K02851; EC 2.7.8.33, 2.7.8.35]
* rffM (I2123_00860): lipopolysaccharide N-acetylmannosaminouronosyltransferase [K02852; EC 2.4.1.180]
* I2123_00870: TDP-N-acetylfucosamine:lipid II N-acetylfucosaminyltransferase [K12582; EC 2.4.1.325]
* cysE (I2123_01265): serine O-acetyltransferase [K00640; EC 2.3.1.30]
* I2123_19650: serine acetyltransferase [K00640; EC 2.3.1.30]

This pathway is Exopolysaccharide biosynthesis - Rahnella inusitata.
KEGG pathway riu00543
Class: Metabolism > Glycan biosynthesis and metabolism
